A KEGG organism pathway
Organism: Spinacia oleracea (spinach) (Eukaryotes > Plants > Eudicots > Goosefoot family)
The steps and any description are KEGG's general ones. This genome's genes are matched to them by orthology.
Only part of this genome's gene assignments is listed here.

Interactions and regulation (reference wiring, genes placed by orthology)
  Key: -> activation, -| inhibition, => induced expression, =| repressed expression, --- binding, -+- dissociation, ..> indirect effect, -/- lost interaction, ... state change.
  110798215 [RAB5C] --- 110782962 [PIK3C3]
  110775025 [RAB7A] group (110775025 [RAB7A], 110775702 [RAB7A], 110784923 [RAB7A], 110798579 [RAB7A], 110805514 [RAB7A]) --- the complex of 110790443 [TUBA] group (110790443 [TUBA], 110791621 [TUBA], 110799177 [TUBA], 110799400 [TUBA], 110801525 [TUBA]) + 110775864 [TUBB] group (110775864 [TUBB], 110778486 [TUBB], 110778637 [TUBB], 110783347 [TUBB], 110799518 [TUBB], 110800212 [TUBB])
  110790443 [TUBA] group --- 110775864 [TUBB] group

Genes
  110782962: phosphatidylinositol 3-kinase, root isoform isoform X1 [K00914; EC 2.7.1.137]
  110787204: 1-phosphatidylinositol-3-phosphate 5-kinase FAB1B-like [K00921; EC 2.7.1.150]
  110787850: putative 1-phosphatidylinositol-3-phosphate 5-kinase FAB1D [K00921; EC 2.7.1.150]
  110796788: 1-phosphatidylinositol-3-phosphate 5-kinase FAB1B-like [K00921; EC 2.7.1.150]
  110803406: putative 1-phosphatidylinositol-3-phosphate 5-kinase FAB1C isoform X1 [K00921; EC 2.7.1.150]
  110794569: cathepsin B-like protease 2 [K01363; EC 3.4.22.1]
  110777327: dynamin-2B-like [K01528; EC 3.6.5.5]
  110783397: V-type H+-transporting ATPase subunit H [K02144]
  110792750: V-type proton ATPase catalytic subunit A [K02145; EC 7.1.2.2]
  110778992: V-type H+-transporting ATPase subunit d [K02146]
  110791113: V-type H+-transporting ATPase subunit B [K02147]
  110782494: V-type H+-transporting ATPase subunit C [K02148]
  110802353: V-type H+-transporting ATPase subunit D [K02149]
  110778323: V-type proton ATPase subunit E [K02150]
  110789149: V-type proton ATPase subunit E-like [K02150]
  110789150: V-type proton ATPase subunit E-like [K02150]
  110783727: V-type H+-transporting ATPase subunit F [K02151]
  110775847: V-type proton ATPase subunit G 1 [K02152]
  110779044: V-type proton ATPase subunit G 1-like [K02152]
  110802853: V-type proton ATPase subunit e2 [K02153]
  110789556: V-type proton ATPase subunit a3-like [K02154]
  110788636: V-type proton ATPase 16 kDa proteolipid subunit [K02155]
  110777642: rac-like GTP-binding protein RHO1 [K04392]
  110788125: rac-like GTP-binding protein ARAC8 [K04392]
  110799043: rac-like GTP-binding protein 5 [K04392]
  110799923: rac-like GTP-binding protein 5 [K04392]
  110801267: rac-like GTP-binding protein ARAC7 [K04392]
  110802452: rac-like GTP-binding protein RAC13 isoform X1 [K04392]
  110783574: protein transport protein Sec61 subunit gamma-1 [K07342]
  110787280: protein transport protein Sec61 subunit gamma [K07342]
  110790443: tubulin alpha-5 chain [K07374]
  110791621: tubulin alpha-2 chain-like [K07374]
  110799177: tubulin alpha-2 chain-like [K07374]
  110799400: tubulin alpha-5 chain-like [K07374]
  110801525: tubulin alpha-2 chain [K07374]
  110775864: tubulin beta-6 chain isoform X2 [K07375]
  110778486: tubulin beta-8 chain [K07375]
  110778637: tubulin beta-3 chain-like [K07375]
  110783347: tubulin beta-5 chain [K07375]
  110799518: tubulin beta chain [K07375]
  110800212: tubulin beta-2 chain-like [K07375]
  110798215: ras-related protein RHN1 [K07889]
  110775025: ras-related protein RABG3c [K07897; EC 3.6.5.2]
  110775702: ras-related protein Rab7A [K07897; EC 3.6.5.2]
  110784923: ras-related protein Rab7-like [K07897; EC 3.6.5.2]
  110798579: ras-related protein Rab7 [K07897; EC 3.6.5.2]
  110805514: ras-related protein Rab7 [K07897; EC 3.6.5.2]
  110774691: calnexin homolog [K08054]
  110792731: calreticulin [K08057]
  110791514: serine/threonine-protein kinase VPS15 isoform X1 [K08333; EC 2.7.11.1]
  110786226: beclin-1-like protein isoform X1 [K08334]
  110803879: ubiquitin-like protein ATG12 isoform X2 [K08336]
  110794269: ubiquitin-like modifier-activating enzyme atg7 isoform X1 [K08337]
  110795343: autophagy protein 5 [K08339]
  110776313: autophagy-related protein 8i [K08341]
  110792498: autophagy-related protein 8f [K08341]
  110799715: autophagy-related protein 8C-like [K08341]
  110802248: autophagy-related protein 8C-like [K08341]
  110794942: cysteine protease ATG4-like isoform X1 [K08342; EC 3.4.22.-]
  110805238: syntaxin-81-like [K08492]
  110806194: syntaxin-81-like isoform X1 [K08492]
  110783502: vesicle-associated membrane protein 711-like [K08515]
  110788397: vesicle-associated membrane protein 711-like [K08515]
  110804683: vesicle-associated membrane protein 714 isoform X1 [K08515]
  110776982: 25.3 kDa vesicle transport protein SEC22-1 [K08517]
  110782301: 25.3 kDa vesicle transport protein SEC22-1 [K08517]
  110788996: protein transport protein Sec61 subunit beta [K09481]
  110790028: uncharacterized protein LOC110790028 [K10418]
  110791727: uncharacterized protein LOC110791727 [K10418]
  110789614: uncharacterized protein LOC110789614 [K10956]
  110791659: preprotein translocase subunit SECY, chloroplastic isoform X1 [K10956]
  110802815: uncharacterized protein LOC110802815 [K10956]
  110794565: autophagy-related protein 16 isoform X1 [K17890]
  110787135: vacuolar protein sorting-associated protein 9A-like [K20131]
  110785577: vacuolar protein-sorting-associated protein 11 homolog [K20179]
  130461298: vacuolar protein-sorting-associated protein 11 homolog [K20179]
  110798576: protein VACUOLELESS1 [K20180]
  110805031: vacuolar sorting protein 18 [K20181]
  110788567: vacuolar protein-sorting-associated protein 33 homolog isoform X1 [K20182]
  110797922: vacuolar protein-sorting-associated protein 33 homolog isoform X1 [K20182]
  110788659: vacuolar sorting protein 39 [K20183]
  110783732: vacuolar protein sorting-associated protein 41 homolog [K20184]
  110803345: vacuolar fusion protein MON1 homolog [K20195]
  110789528: vacuolar protein sorting 38-like [K21249]
  110799121: vacuolar protein sorting 38-like [K21249]
  110799458: vacuolar fusion protein CCZ1 homolog B-like isoform X1 [K27045]

This pathway is Phagosome - Spinacia oleracea (spinach).
KEGG pathway soe04145
Class: Cellular Processes > Transport and catabolism
